Lipoprotein biosynthesis (signal peptide cleavage) in Winogradskyella wandonensis

Class: Protein modification. Proteins placed by automatic annotation (unreviewed entries).

Other members. Genes: lspA (DFQ05_1271, A0A4R1KR04), lspA (DFQ05_1408, A0A4R1KTS6)
